Ascorbate biosynthesis

Organism: Prunus avium
Source: Plant Reactome R-PAV-1119410; GO: L-ascorbic acid biosynthetic process (GO:0019853)

Inferred computationally, by protein orthology, from the curated rice pathway; names of forms and residue numbers follow that pathway's proteins.

Parent pathway: Cofactor biosyntheses

Steps in order:

1. Conversion of F6P to M6P
Inputs: Fru(6)P
Outputs: Man6P
Takes place in: cytosol
Enzyme or catalyst: LOC110768341, mannose-6-phosphate isomerase activity (EC 5.3.1.8)
Where:
  Fru(6)P = beta-D-fructofuranose 6-phosphate(2-)
  Man6P = D-mannopyranose 6-phosphate(2-)
Follows, from another pathway: Mannokinase (in GDP-mannose metabolism)
Followed by: step 2

2. Conversion of M6P to M1P
Inputs: Man6P
Outputs: alpha-D-mannose 1-phosphate
Takes place in: cytosol
Enzyme or catalyst: Homologues of phosphomannomutase, phosphomannomutase activity (EC 5.4.2.8)
Where:
  Homologues of phosphomannomutase = any of Pav_sc0000863.1_g140.1.mk, PMM
Follows, from another pathway: Mannokinase (in GDP-mannose metabolism)
Followed by: step 3

3. Conversion of M1P to GDP-mannose
Inputs: alpha-D-mannose 1-phosphate + GTP
Outputs: GDP-Man + PPi
Takes place in: cytosol
Enzyme or catalyst: CYT1, mannose-1-phosphate guanylyltransferase (GTP) activity (EC 2.7.7.13)
Where:
  GDP-Man = GDP-alpha-D-mannose(2-)
Followed by: step 4

4. Conversion of GDP-mannose to GDP-galactose
Inputs: GDP-Man
Outputs: GDP-L-galactose
Takes place in: cytosol
Enzyme or catalyst: LOC110760949, GDP-mannose 3,5-epimerase activity (EC 5.1.3.18)

5. Conversion of G1P to L-Gal
Inputs: alpha-L-galactose-1-phosphate [cytosol] + H2O
Outputs: L-galactose [cytosol] + Pi [cytosol]
Enzyme or catalyst: Pav_sc0002233.1_g170.1.mk [cytosol], L-galactose-1-phosphate phosphatase activity
Where:
  alpha-L-galactose-1-phosphate = beta-L-galactose 1-phosphate
  L-galactose = alpha-L-galactose
Followed by: step 6

6. Conversion of L-Gal to L-galactono-1,4-lactone
Inputs: NAD+ + L-galactose
Outputs: NADH + H+ + L-galactono-1,4-lactone
Takes place in: cytosol
Enzyme or catalyst: LOC110757233, L-galactose dehydrogenase activity (EC 1.1.1.316)
Followed by: step 7

7. Formation of ascorbate from L-galactono-1,4-lactone
Inputs: 2 ferricytochrome c [mitochondrial inner membrane] + L-galactono-1,4-lactone [cytosol]
Outputs: 2 ferrocytochrome c [mitochondrial inner membrane] + 3 H+ [mitochondrial intermembrane space] + AscH- [cytosol]
Enzyme or catalyst: GLDH [mitochondrial inner membrane], galactonolactone dehydrogenase activity (EC 1.3.2.3)
Where:
  AscH- = L-ascorbate

Genes (8): CYT1, GLDH, LOC110757233, LOC110760949, LOC110768341, PMM, Pav_sc0000863.1_g140.1.mk, Pav_sc0002233.1_g170.1.mk